Valine, leucine, and isoleucine metabolism in Pediococcus acidilactici ERR2221293
Subsystem of AGORA2 Pediococcus acidilactici ERR2221293, a genome-scale metabolic model of Pediococcus acidilactici ERR2221293, version 2.01. It holds 8 reactions and 2 genes.
Reactions are grouped by the subsystem they have in other AGORA2 strains.

1. 2-Acetolactate pyruvate-lyase (carboxylating) (ACLS_b), EC 2.2.1.6
   (S)-2-Acetolactate + Thiamine diphosphate <-> Hydroxy ethyl Thiamin diphosphate + Pyruvate  (cytoplasm)
   Genes: ERR2221293.contigs.RAST.CDS.644

2. pyruvatethiamin diphosphate acetaldehydetransferase (ACLS_a), EC 2.2.1.6
   H+ + Pyruvate + Thiamine diphosphate -> CO2 + Hydroxy ethyl Thiamin diphosphate  (cytoplasm)
   Genes: ERR2221293.contigs.RAST.CDS.644

3. Isoleucine Transaminase (ILETA), EC 2.6.1.42
   2-Oxoglutarate + L-isoleucine <-> 3-methyl-2-oxopentanoate + L-glutamate  (cytoplasm)

4. 2-oxoisovalerate dehydrogenase (acylating; 3-methyl-2-oxopentanoate) (OIVD3), EC 1.2.1.25
   3-methyl-2-oxopentanoate + CoA + NAD+ -> 2-methylbutanoyl-CoA(4-) + CO2 + NADH  (cytoplasm)

5. Leucine Transaminase (LEUTA), EC 2.6.1.42, 2.6.1.6, 2.6.1.67
   2-Oxoglutarate + L-leucine <-> 4-methyl-2-oxopentanoate + L-glutamate  (cytoplasm)

6. 2-oxoisovalerate dehydrogenase (acylating; 4-methyl-2-oxopentaoate) (OIVD1r), EC 1.2.1.25
   4-methyl-2-oxopentanoate + CoA + NAD+ <-> CO2 + Isovaleryl-CoA + NADH  (cytoplasm)

7. 2-Methylacetyl-CoA thiolase (MACCOAT), EC 2.3.1.16
   2-methylacetoacetyl-CoA(4-) + CoA -> Acetyl-CoA + Propanoyl-CoA  (cytoplasm)
   Genes: ERR2221293.contigs.RAST.CDS.1871

8. Methylcrotonyl-CoA carboxylase ireversible (MCCC), EC 6.4.1.4
   3-methylbut-2-enoyl-CoA(4-) + ATP + Bicarbonate -> trans-3-methylglutaconyl-CoA(5-) + ADP + H+ + phosphate  (cytoplasm)

Genes: ERR2221293.contigs.RAST.CDS.644, ERR2221293.contigs.RAST.CDS.1871